Protein biosynthesis > cytosolic ribosome > large subunit (LSU) > LSU proteome component > RPL10 component
Ostreococcus lucimarinus, MapMan bin assignment (Mercator4 X4, Ensembl Plants 39)

Identifier: 17.1.1.1.9
Parent bin: Protein biosynthesis > cytosolic ribosome > large subunit (LSU) > LSU proteome component

Genes assigned to this bin (1):
- RPL10 (Ribosomal protein L10, component of cytosolic 80S ribosome and 60S large subunit)
